# Degradation of flavonoids - Bacteroides helcogenes
KEGG pathway bhl00946
Organism: Bacteroides helcogenes (Prokaryotes > Bacteria > Bacteroidota > Bacteroides)
Genes are placed on KEGG's reference pathway by orthology. The organism may not use every step.
Class: Metabolism > Biosynthesis of other secondary metabolites

Flavonoids are polyphenolic compounds with the C6-C3-C6 skeleton structure. Natural flavonoids, including their O-glycoside and C-glycoside forms, are synthesized as plant secondary metabolites and thus ubiquitously found in foods of plant origin. Because of the potential health benefits of dietary flavonoids, there has been much interest in characterizing the involvement of gut microbiome and identifying key metabolites and their interactions. For example, equol metabolized from soy products is known to have estrogenic activity.

## Reactions
* Daidzin => Daidzein. Daidzin + H2O <=> Daidzein + beta-D-Glucose (R13051, EC 3.2.1.21). Catalysed by beta-glucosidase: Bache_0238, Bache_0609, Bache_0522, Bache_0447, Bache_1480, Bache_R0042, Bache_1668.
* Genistin => Genistein. Genistin + H2O <=> Genistein + beta-D-Glucose (R13052, EC 3.2.1.21). Catalysed by beta-glucosidase: Bache_0238, Bache_0609, Bache_0522, Bache_0447, Bache_1480, Bache_R0042, Bache_1668.
* Isoquercitrin => Quercetin. Isoquercitrin + H2O <=> Quercetin + beta-D-Glucose (R13065, EC 3.2.1.21). Catalysed by beta-glucosidase: Bache_0238, Bache_0609, Bache_0522, Bache_0447, Bache_1480, Bache_R0042, Bache_1668.
* Naringenin 7-O-beta-D-glucoside => Naringenin. Naringenin 7-O-beta-D-glucoside + H2O <=> Naringenin + beta-D-Glucose (R13081, EC 3.2.1.21). Catalysed by beta-glucosidase: Bache_0238, Bache_0609, Bache_0522, Bache_0447, Bache_1480, Bache_R0042, Bache_1668.
